Organism: Triticum aestivum
Source: MapMan bin assignment (PLAZA 5.0)

Genes assigned to this bin (3):
- LOC123102524 (diaminopimelate epimerase, chloroplastic)
- LOC123110705 (diaminopimelate epimerase, chloroplastic-like)
- LOC123119712 (diaminopimelate epimerase, chloroplastic)

MapMan bin: Amino acid metabolism > biosynthesis > aspartate family > aspartate-derived amino acids > lysine > diaminopimelate epimerase
Identifier: 4.1.2.2.3.4
Parent bin: Amino acid metabolism > biosynthesis > aspartate family > aspartate-derived amino acids > lysine
